dTMP de novo biosynthesis (mitochondrial)

Organism: Corchorus capsularis
Source: CcapsularisCyc enzyme list, placed on PMN pathways by enzyme name (computationally predicted pathway/genome database)

Identifier: PWY66-385
Pathway class: Nucleoside and Nucleotide Biosynthesis
Evidence in the reference record: computational

Steps:
1. a 7,8-dihydrofolate + NADPH + H+ => a tetrahydrofolate + NADP+ (EC 1.5.1.3; DIHYDROFOLATEREDUCT-RXN)
   enzyme: dihydrofolate reductase, encoded by CCACVL1_08955, CCACVL1_26695, CCACVL1_19594, CCACVL1_03482, CCACVL1_16807, CCACVL1_07293
   follows step 3
2. L-serine + a tetrahydrofolate <=> glycine + a 5,10-methylenetetrahydrofolate + H2O (EC 2.1.2.1; GLYOHMETRANS-RXN)
   enzyme: 5,10-methylenetetrahydrofolate:glycine hydroxymethyltransferase, encoded by CCACVL1_30217, CCACVL1_26627, CCACVL1_04870, CCACVL1_01614, CCACVL1_05274, CCACVL1_16883
3. a 5,10-methylenetetrahydrofolate + dUMP => dTMP + a 7,8-dihydrofolate (EC 2.1.1.45; THYMIDYLATESYN-RXN)
   enzyme: thymidylate synthase, encoded by CCACVL1_03482, CCACVL1_16807

Genes (12): CCACVL1_08955, CCACVL1_26695, CCACVL1_19594, CCACVL1_03482, CCACVL1_16807, CCACVL1_07293, CCACVL1_30217, CCACVL1_26627, CCACVL1_04870, CCACVL1_01614, CCACVL1_05274, CCACVL1_16883
